# Phytohormone action > ethylene > perception and signal transduction > EIN2-stabilizing factor (MHZ3)

Organism: Micromonas commoda
Source: MapMan bin assignment (PLAZA 5.0)

Genes assigned to this bin (1):
- MCO12G330

Identifier: 11.5.2.7
Parent bin: Phytohormone action > ethylene > perception and signal transduction
